One subsystem of EMBL GEMs Devosia lucknowensis L15, a genome-scale metabolic model of Devosia lucknowensis L15: 10 reactions and 9 genes.
The model file names no subsystems; reactions are grouped by the subsystem or pathway that their identifiers have in BiGG, VMH, KEGG or MetaCyc, so a group may be only a fragment of its pathway.

- NADP+ + D-Serine <-> 2-Aminomalonate semialdehyde + H+ + NADPH in the cytosol. D-serine dehydrogenase, encoded by WP_086470383.1.
- NADP+ + L-Serine <-> 2-Aminomalonate semialdehyde + H+ + NADPH in the cytosol. L-serine dehydrogenase (EC 1.1.1.276), encoded by WP_086470383.1.
- ATP + (R)-Glycerate -> D-Glycerate 2-phosphate + ADP + H+ in the cytosol. Glycerate kinase (EC 2.7.1.31), encoded by WP_086471259.1.
- 3-Phospho-D-glycerate + NAD+ -> 3-Phosphohydroxypyruvate + H+ + NADH in the cytosol. Phosphoglycerate dehydrogenase (EC 1.1.1.95), encoded by WP_086470578.1 or WP_086471114.1.
- 3-Phosphohydroxypyruvate + L-Glutamate -> 2-Oxoglutarate + O-Phospho-L-serine in the cytosol. Phosphoserine transaminase (EC 2.6.1.52), encoded by WP_086470577.1.
- H2O + O-Phospho-L-serine -> Phosphate + L-Serine in the cytosol. Phosphoserine phosphatase (L-serine) (EC 3.1.3.3), encoded by WP_086469968.1.
- L-Serine + 5,6,7,8-Tetrahydrofolate <-> Glycine + H2O + 5,10-Methylenetetrahydrofolate in the cytosol. Glycine hydroxymethyltransferase, reversible (EC 2.1.2.1), encoded by WP_086470792.1.
- Acetyl-CoA + Glycine <-> L-2-Amino-3-oxobutanoate + CoA in the cytosol. Glycine C-acetyltransferase (EC 2.3.1.37), no gene assigned.
- L-Serine -> Ammonium + Pyruvate in the cytosol. L-serine deaminase (EC 4.3.1.19), encoded by WP_086470480.1 or WP_086470702.1.
- D-Serine -> Ammonium + Pyruvate in the cytosol. D-serine deaminase (EC 4.3.1.18), encoded by WP_086470702.1.

Subsystem: Glycine and Serine Metabolism